L-serine biosynthesis in Pitta sordida

Class: Amino-acid biosynthesis. Proteins placed by automatic annotation (unreviewed entries).

Sub-pathway: L-serine from 3-phospho-D-glycerate
Step 1 of 3: phosphoglycerate dehydrogenase (EC 1.1.1.95). Genes: Phgdh (PITSOR_R11929, A0A851FAS5)
  (2R)-3-phosphoglycerate + NAD(+) = 3-phosphooxypyruvate + NADH + H(+) [RHEA:12641]
Step 3 of 3: phosphoserine phosphatase (EC 3.1.3.3). Genes: Psph (PITSOR_R04811, A0A851FL13)
  O-phospho-L-serine + H2O = L-serine + phosphate [RHEA:21208]
  O-phospho-D-serine + H2O = D-serine + phosphate [RHEA:24873]
